superpathway of gibberellin GA12 biosynthesis

Organism: Tarenaya hassleriana
Source: SpiderflowerCyc enzyme list, placed on PMN pathways by enzyme name (computationally predicted pathway/genome database)

Reaction steps:
[ent-kaurene biosynthesis I]
1. geranylgeranyl diphosphate => (-)-ent-copalyl diphosphate (EC 5.5.1.13; 5.5.1.13-RXN)
   enzyme: ent-copalyl diphosphate synthase, encoded by LOC104801236
2. (-)-ent-copalyl diphosphate => diphosphate + ent-kaurene (EC 4.2.3.19; 4.2.3.19-RXN)
   enzyme: ent-kaurene synthase, encoded by LOC104812382
[GA12 biosynthesis]
3. H+ + ent-kaurene + dioxygen + NADPH => H2O + NADP+ + ent-kaurenol (EC 1.14.13.78; 1.14.13.78-RXN)
   enzyme: ent-kaur-16-ene oxidase, encoded by LOC104803409, LOC104806957
4. ent-kaurenol + NADPH + H+ + dioxygen => ent-kaurenal + NADP+ + 2 H2O (EC 1.14.13.78; RXN-5242)
   enzyme: ent-kaurenol 19-dehydrogenase, encoded by LOC104803409, LOC104806957
5. ent-kaurenal + NADPH + dioxygen => ent-kaur-16-en-19-oate + NADP+ + H2O (EC 1.14.13.78; RXN-7580)
   enzyme: ent-kaurenal 19-hydroxylase, encoded by LOC104803409, LOC104806957
6. H+ + ent-kaur-16-en-19-oate + dioxygen + NADPH => ent-7α-hydroxykaur-16-en-19-oate + H2O + NADP+ (EC 1.14.13.79; 1.14.13.79-RXN)
   enzyme: ent-kaurenoate monooxygenase, encoded by LOC104826149
7. ent-7α-hydroxykaur-16-en-19-oate + NADPH + H+ + dioxygen => gibberellin A12-aldehyde + NADP+ + 2 H2O (EC 1.14.13.79; RXN1F-160)
   no enzyme is linked to this step in the database
8. gibberellin A12-aldehyde + NADPH + dioxygen => gibberellin A12 + NADP+ + H2O (EC 1.14.13.79; RXN1F-161)
   enzyme: GA12-aldehyde monooxygenase, encoded by LOC104826149

Genes (5): LOC104801236, LOC104812382, LOC104803409, LOC104806957, LOC104826149

Identifier: PWY-5053
Pathway class: Gibberellin and Gibberellin Precursor Biosynthesis
Sub-pathways: GA12 biosynthesis; ent-kaurene biosynthesis I
Linked pathways: geranylgeranyl diphosphate -> geranylgeranyl diphosphate biosynthesis
Evidence in the reference record: computational

Summary (from the reference record of this pathway):
Note: The existence of this superpathway in poplar has been computationally predicted. A preliminary review by a curator indicates that the pathway might be relevant in poplar. Most importantly, GA12, which is derived from ent-kaurene, and many of its downstream products have been detected in Populus species [PMID 10888850, 11941469, 11867101, 19228336] and the steps of GA12 biosynthesis appear to be conserved among higher plants [PMID 16236158]. In addition, there is evidence for the transcription of a putative ent-copalyl diphosphate synthase in Populus tremula [PMID 16236158]. Nevertheless, the existence of this pathway in poplar has not been experimentally verified. For more information on the pathway please refer to the corresponding PlantCyc pathway linked to this page and please refer to the component subpathways linked to this pathway.
